Beta-ketoadipate pathway in Billgrantia gudaonensis

Class: Aromatic compound metabolism. Proteins placed by automatic annotation (unreviewed entries).

Sub-pathway: 5-oxo-4,5-dihydro-2-furylacetate from catechol
Step 1 of 3: catechol 1,2-dioxygenase (EC 1.13.11.1). Genes: SAMN04487954_11586 (A0A1G9BE29)
  catechol + O2 = cis,cis-muconate + 2 H(+) [RHEA:23852]
Step 3 of 3: muconolactone Delta-isomerase (EC 5.3.3.4). Genes: SAMN04487954_11587 (A0A1G9BFJ9)
  (S)-muconolactone = (4,5-dihydro-5-oxofuran-2-yl)-acetate [RHEA:12348]
